EMBL GEMs Prosthecochloris aestuarii DSM 271: Folate Metabolism
Organism: Prosthecochloris aestuarii DSM 271
10 reactions and 8 genes.
The model file names no subsystems; reactions are grouped by the subsystem or pathway that their identifiers have in BiGG, VMH, KEGG or MetaCyc, so a group may be only a fragment of its pathway.

reaction | equation | compartment | EC | gene rule | PMID
AKP1: Alkaline phosphatase  Dihydroneopterin | 2-Amino-4-hydroxy-6-(erythro-1,2,3-trihydroxypropyl)dihydropteridine triphosphate + 3 H2O -> Dihydroneopterin + 2 H+ + 3 Phosphate | cytosol | 3.1.3.1 | WP_012506739.1 or WP_012506757.1 | -
GCALDD: Glycolaldehyde dehydrogenase | Glycolaldehyde + H2O + Nicotinamide adenine dinucleotide -> Glycolate + 2 H+ + Nicotinamide adenine dinucleotide - reduced | cytosol | 1.2.1.21 | WP_012506463.1 | -
MTHFD: Methylenetetrahydrofolate dehydrogenase (NADP) | 5,10-Methylenetetrahydrofolate + Nicotinamide adenine dinucleotide phosphate <-> 5,10-Methenyltetrahydrofolate + Nicotinamide adenine dinucleotide phosphate - reduced | cytosol | 1.5.1.5 | WP_012505742.1 | -
MTHFC: Methenyltetrahydrofolate cyclohydrolase | H2O + 5,10-Methenyltetrahydrofolate <-> 10-Formyltetrahydrofolate + H+ | cytosol | 3.5.4.9 | WP_012505742.1 | -
FTHFD: Formyltetrahydrofolate deformylase | 10-Formyltetrahydrofolate + H2O -> Formate + H+ + 5,6,7,8-Tetrahydrofolate | cytosol | 3.5.1.10 | WP_012506219.1 | -
THFAT: Tetrahydrofolate aminomethyltransferase | H2O + 5,10-Methenyltetrahydrofolate -> 5-Formyltetrahydrofolate + H+ | cytosol | 2.1.2.10 | WP_012505177.1 | -
FTHFCL: 5 formethyltetrahydrofolate cyclo ligase | 5-Formyltetrahydrofolate + ATP -> ADP + 5,10-Methenyltetrahydrofolate + Phosphate | cytosol | 6.3.3.2 | WP_012505616.1 | -
MTHFR2: 5,10-methylenetetrahydrofolate reductase (NADH) | 2 H+ + 5,10-Methylenetetrahydrofolate + Nicotinamide adenine dinucleotide - reduced -> 5-Methyltetrahydrofolate + Nicotinamide adenine dinucleotide | cytosol | 1.5.1.20 | WP_012506051.1 | -
MTHFR2_1: 5,10-methylenetetrahydrofolate reductase (NADH) | H+ + 5,10-Methylenetetrahydrofolate + Nicotinamide adenine dinucleotide - reduced -> 5-Methyltetrahydrofolate + Nicotinamide adenine dinucleotide | cytosol | 1.5.1.20 | WP_012506051.1 | -
MTHFR3: 5 10 methylenetetrahydrofolatereductase  NADPH | 2 H+ + 5,10-Methylenetetrahydrofolate + Nicotinamide adenine dinucleotide phosphate - reduced -> 5-Methyltetrahydrofolate + Nicotinamide adenine dinucleotide phosphate | cytosol | 1.5.1.20 | WP_012506051.1 | -